S-adenosyl-L-methionine biosynthesis in Thermococcus paralvinellae

Class: Amino-acid biosynthesis. Proteins placed by automatic annotation (unreviewed entries).

Sub-pathway: S-adenosyl-L-methionine from L-methionine
Step 1 of 1: methionine adenosyltransferase (EC 2.5.1.6). Genes: mat (TES1_0956, W0I7A0)
  L-methionine + ATP + H2O = S-adenosyl-L-methionine + phosphate + diphosphate [RHEA:21080]
